Coenzyme metabolism > biotin biosynthesis > biotin synthase
Solanum lycopersicum, MapMan bin assignment (PLAZA 5.0)

Identifier: 7.6.3
Parent bin: Coenzyme metabolism > biotin biosynthesis

Genes assigned to this bin (1):
- LOC101247927 (biotin synthase, mitochondrial)
